Flp/Tad pili in Mangrovimonas YM274

Genome GCF_030908385.1 (Bacteroidota); 1 of 12 orthologous groups present.

- TadD, Flp/Tad pilus assembly pilotin TadD, contains TPR repeats (COG5010): RBH95_RS16520 (WP_307900666.1, 252 aa)
Not found in this genome: CpaA (COG4960), CpaB (COG3745), CpaC (COG4964), CpaE (COG4963), CpaF (COG4962), Flp (COG3847), RcpB (COG6008), TadB (COG4965), TadC (COG2064), TadE (COG4961), TadF (COG6007)
